Gut microbiome atlas model msp_0309: Citrate cycle (TCA cycle)
Organism: unclassified Blautia (metagenomic species pangenome msp_0309)
9 reactions.
The model file names no subsystems; reactions are grouped by the subsystem or pathway that their identifiers have in BiGG, VMH, KEGG or MetaCyc, so a group may be only a fragment of its pathway.

1. Oxalosuccinate:NADP+ oxidoreductase (decarboxylating) (rxn00199), EC 1.1.1.42
   H+ + Oxalosuccinate => CO2 + 2-Oxoglutarate  (cytosol)

2. 2-oxoglutarate:ferredoxin oxidoreductase (decarboxylating) (rxn14048), EC 1.2.7.3
   CoA + 2-Oxoglutarate + 2 Oxidizedferredoxin => CO2 + 2 H+ + Succinyl-CoA + 2 Reducedferredoxin  (cytosol)

3. Pyruvate:carbon-dioxide ligase (ADP-forming) (rxn00250), EC 6.4.1.1
   ATP + Pyruvate + H2CO3 <=> ADP + Phosphate + Oxaloacetate + H+  (cytosol)

4. Citrate oxaloacetate-lyase ((pro-3S)-CH2COO- -> acetyl-CoA) (rxn00256), EC 2.3.3.1, 2.3.3.3, 4.1.3.7
   H2O + Acetyl-CoA + Oxaloacetate => CoA + H+ + Citrate  (cytosol)

5. citrate hydro-lyase (rxn00974), EC 4.2.1.3, 4.2.1.4
   Citrate <=> H2O + cis-Aconitate  (cytosol)

6. isocitrate hydro-lyase (rxn01388), EC 4.2.1.3
   Isocitrate <=> H2O + cis-Aconitate  (cytosol)

7. (S)-Malate hydro-lyase (rxn00799), EC 4.2.1.2
   L-Malate <=> H2O + Fumarate  (cytosol)

8. Succinate:ubiquinone oxidoreductase (rxn06109), EC 1.3.5.1
   Succinate + Q <=> Fumarate + QH2  (cytosol)

9. Isocitrate:NADP+ oxidoreductase (decarboxylating) (rxn01387), EC 1.1.1.42
   NADPH + H+ + Oxalosuccinate => NADP + Isocitrate  (cytosol)